# TRIUR3_09267 targets

Organism: Triticum urartu
Source: PlantRegMap
Method: promoter scan with the factor's binding motif, no further support

Genes with the motif in their promoter (735):
TRIUR3_04400, TRIUR3_31364, TRIUR3_23670, TRIUR3_07256, TRIUR3_13759, TRIUR3_21000, TRIUR3_12147, TRIUR3_19562, TRIUR3_02568, TRIUR3_02889, TRIUR3_27682, TRIUR3_07152, TRIUR3_18004, EPlTURG00000000729, TRIUR3_07730, TRIUR3_20522, TRIUR3_13691, TRIUR3_23761, EPlTURG00000002619, TRIUR3_28891, TRIUR3_16442, TRIUR3_02922, TRIUR3_27667, TRIUR3_24278, TRIUR3_18599,
TRIUR3_17707, EPlTURG00000000683, TRIUR3_24370, TRIUR3_10029, TRIUR3_00081, TRIUR3_16760, TRIUR3_15554, TRIUR3_13999, TRIUR3_33406, TRIUR3_25638, TRIUR3_25506, TRIUR3_04840, TRIUR3_00159, TRIUR3_03639, TRIUR3_22767, TRIUR3_35385, EPlTURG00000010031, TRIUR3_00383, TRIUR3_26364, TRIUR3_25859, TRIUR3_01908, TRIUR3_27139, TRIUR3_18843, TRIUR3_29018, TRIUR3_14517,
EPlTURG00000000896, TRIUR3_18890, TRIUR3_01861, TRIUR3_11132, TRIUR3_04940, TRIUR3_22120, TRIUR3_27573, TRIUR3_31726, TRIUR3_31971, TRIUR3_16070, EPlTURG00000001830, TRIUR3_03208, TRIUR3_12859, TRIUR3_24203, TRIUR3_06317, TRIUR3_33579, EPlTURG00000010032, TRIUR3_10774, TRIUR3_19928, TRIUR3_28724, TRIUR3_34298, TRIUR3_21867, TRIUR3_26474, TRIUR3_18886, TRIUR3_30708,
TRIUR3_26006, TRIUR3_09051, TRIUR3_20121, TRIUR3_19793, TRIUR3_18064, TRIUR3_29297, EPlTURG00000000443, TRIUR3_05559, TRIUR3_04953, TRIUR3_31519, TRIUR3_04583, TRIUR3_31426, TRIUR3_00556, EPlTURG00000000327, EPlTURG00000000133, TRIUR3_19483, TRIUR3_08979, EPlTURG00000002307, TRIUR3_02733, TRIUR3_05936, TRIUR3_04311, TRIUR3_02280, TRIUR3_15778, TRIUR3_03706, TRIUR3_29733,
TRIUR3_16485, TRIUR3_25429, TRIUR3_27120, TRIUR3_09093, TRIUR3_05328, EPlTURG00000001474, TRIUR3_05501, TRIUR3_24489, TRIUR3_33042, TRIUR3_26557, TRIUR3_00695, TRIUR3_18423, TRIUR3_18820, TRIUR3_31746, TRIUR3_29341, TRIUR3_12560, TRIUR3_31050, TRIUR3_25979, TRIUR3_16699, TRIUR3_15086, TRIUR3_24910, EPlTURG00000010012, TRIUR3_13615, TRIUR3_28631, EPlTURG00000001208,
TRIUR3_01372, TRIUR3_18321, TRIUR3_20826, TRIUR3_21903, TRIUR3_11345, TRIUR3_07406, TRIUR3_25353, TRIUR3_30525, TRIUR3_17561, TRIUR3_12207, TRIUR3_22210, EPlTURG00000010080, TRIUR3_16244, TRIUR3_29269, TRIUR3_16524, TRIUR3_00364, TRIUR3_14233, TRIUR3_03765, TRIUR3_00861, TRIUR3_20348, TRIUR3_17008, TRIUR3_18483, TRIUR3_24579, EPlTURG00000002034, TRIUR3_02937,
TRIUR3_22990, TRIUR3_08924, TRIUR3_10715, TRIUR3_26347, TRIUR3_15120, TRIUR3_16807, TRIUR3_27545, TRIUR3_09979, TRIUR3_00444, TRIUR3_12464, TRIUR3_19517, TRIUR3_28523, TRIUR3_13386, TRIUR3_00076, TRIUR3_20346, EPlTURG00000001594, TRIUR3_34963, TRIUR3_10330, TRIUR3_19215, TRIUR3_06137, TRIUR3_15321, TRIUR3_12118, TRIUR3_12758, TRIUR3_09627, TRIUR3_06870,
TRIUR3_31094, TRIUR3_23858, TRIUR3_26244, TRIUR3_28730, TRIUR3_29595, TRIUR3_17810, TRIUR3_10439, TRIUR3_01924, TRIUR3_11721, TRIUR3_14102, TRIUR3_15795, EPlTURG00000001152, TRIUR3_32190, TRIUR3_04740, TRIUR3_08700, TRIUR3_34345, TRIUR3_26983, TRIUR3_21756, TRIUR3_18482, EPlTURG00000002463, TRIUR3_28133, TRIUR3_14056, TRIUR3_31462, TRIUR3_11754, TRIUR3_30493,
TRIUR3_25094, TRIUR3_04802, TRIUR3_18386, TRIUR3_30152, TRIUR3_02265, TRIUR3_03653, TRIUR3_11332, EPlTURG00000000440, TRIUR3_16088, TRIUR3_12569, TRIUR3_27581, EPlTURG00000002599, TRIUR3_15051, TRIUR3_08180, TRIUR3_22155, TRIUR3_19806, TRIUR3_17756, EPlTURG00000010005, TRIUR3_14592, TRIUR3_05326, TRIUR3_19332, TRIUR3_28535, TRIUR3_32678, TRIUR3_20829, TRIUR3_10977,
TRIUR3_08210, EPlTURG00000001267, TRIUR3_07169, TRIUR3_32288, TRIUR3_14968, TRIUR3_09407, TRIUR3_20965, TRIUR3_32853, TRIUR3_16671, TRIUR3_05093, TRIUR3_17732, TRIUR3_07829, TRIUR3_17246, TRIUR3_27553, TRIUR3_10807, EPlTURG00000000763, TRIUR3_12304, EPlTURG00000000376, TRIUR3_12443, TRIUR3_05351, TRIUR3_26864, TRIUR3_19599, TRIUR3_02817, TRIUR3_11482, TRIUR3_05318,
TRIUR3_07429, TRIUR3_21513, TRIUR3_11052, EPlTURG00000000217, TRIUR3_11219, TRIUR3_17955, TRIUR3_17763, TRIUR3_32944, TRIUR3_05673, TRIUR3_23354, TRIUR3_06465, EPlTURG00000010044, TRIUR3_16228, TRIUR3_34096, TRIUR3_02871, TRIUR3_29963, TRIUR3_31221, TRIUR3_06183, TRIUR3_21416, TRIUR3_13343, TRIUR3_30396, TRIUR3_16893, TRIUR3_06954, TRIUR3_12138, TRIUR3_20168,
TRIUR3_33680, TRIUR3_21797, TRIUR3_09505, TRIUR3_00181, EPlTURG00000001282, TRIUR3_05750, TRIUR3_01377, TRIUR3_26057, TRIUR3_17105, TRIUR3_23926, TRIUR3_31657, TRIUR3_18329, TRIUR3_20254, TRIUR3_10765, TRIUR3_13620, TRIUR3_06786, TRIUR3_18122, TRIUR3_27114, TRIUR3_34900, TRIUR3_09378, TRIUR3_08132, EPlTURG00000010037, TRIUR3_23509, TRIUR3_09091, TRIUR3_26883,
TRIUR3_23051, TRIUR3_21370, TRIUR3_31545, TRIUR3_15765, TRIUR3_00613, TRIUR3_17011, TRIUR3_14837, TRIUR3_21247, TRIUR3_06863, TRIUR3_08795, TRIUR3_02875, TRIUR3_15644, TRIUR3_32960, TRIUR3_34264, TRIUR3_18160, TRIUR3_15717, EPlTURG00000001343, TRIUR3_31661, EPlTURG00000001247, EPlTURG00000001791, EPlTURG00000001577, TRIUR3_26750, TRIUR3_19537, TRIUR3_32370, TRIUR3_32254,
EPlTURG00000001885, TRIUR3_15263, TRIUR3_26854, TRIUR3_15878, TRIUR3_00755, EPlTURG00000002592, TRIUR3_06981, TRIUR3_30076, EPlTURG00000002054, TRIUR3_05051, TRIUR3_02162, TRIUR3_17399, TRIUR3_00881, TRIUR3_13220, TRIUR3_16894, TRIUR3_09958, TRIUR3_22886, TRIUR3_07082, TRIUR3_08246, TRIUR3_15587, EPlTURG00000000589, TRIUR3_21054, TRIUR3_35186, TRIUR3_16599, TRIUR3_09143,
TRIUR3_33503, TRIUR3_30019, TRIUR3_01539, TRIUR3_21258, TRIUR3_30532, TRIUR3_19082, TRIUR3_20060, TRIUR3_08406, TRIUR3_02474, TRIUR3_08437, TRIUR3_05196, TRIUR3_06782, TRIUR3_11199, TRIUR3_02012, TRIUR3_04942, EPlTURG00000001464, TRIUR3_13259, EPlTURG00000002602, TRIUR3_20190, TRIUR3_29558, TRIUR3_12574, TRIUR3_17977, TRIUR3_17164, TRIUR3_23935, TRIUR3_05249,
TRIUR3_22360, TRIUR3_10589, TRIUR3_34266, EPlTURG00000001205, TRIUR3_33053, TRIUR3_26036, TRIUR3_23888, TRIUR3_11621, TRIUR3_08683, EPlTURG00000001187, TRIUR3_08011, TRIUR3_07412, TRIUR3_22842, TRIUR3_01891, TRIUR3_02004, TRIUR3_21667, EPlTURG00000000025, TRIUR3_01374, TRIUR3_33501, TRIUR3_15502, TRIUR3_21972, TRIUR3_15683, TRIUR3_33548, TRIUR3_05092, TRIUR3_09785,
TRIUR3_31823, TRIUR3_06620, TRIUR3_21993, EPlTURG00000000579, TRIUR3_33561, EPlTURG00000001567, TRIUR3_03716, TRIUR3_22475, EPlTURG00000001131, TRIUR3_24898, TRIUR3_26805, TRIUR3_06267, TRIUR3_14668, TRIUR3_32812, TRIUR3_26944, TRIUR3_33820, EPlTURG00000000447, TRIUR3_26735, TRIUR3_21525, EPlTURG00000010081, TRIUR3_00210, TRIUR3_03682, TRIUR3_28051, TRIUR3_16808, TRIUR3_00995,
TRIUR3_05226, TRIUR3_22003, TRIUR3_35454, TRIUR3_03413, TRIUR3_07501, TRIUR3_17754, TRIUR3_26203, TRIUR3_23734, TRIUR3_22713, EPlTURG00000002205, TRIUR3_20574, TRIUR3_13515, TRIUR3_01324, TRIUR3_08417, TRIUR3_04830, TRIUR3_02519, TRIUR3_13146, TRIUR3_03276, TRIUR3_21912, TRIUR3_21715, TRIUR3_06495, TRIUR3_33872, TRIUR3_28368, TRIUR3_33008, EPlTURG00000000571,
TRIUR3_24609, TRIUR3_07193, TRIUR3_02369, TRIUR3_20703, TRIUR3_30549, TRIUR3_33443, TRIUR3_31694, TRIUR3_32952, TRIUR3_15951, TRIUR3_26031, TRIUR3_02874, TRIUR3_17597, TRIUR3_11514, TRIUR3_00069, TRIUR3_19553, TRIUR3_06285, TRIUR3_02299, TRIUR3_23808, TRIUR3_11504, TRIUR3_15627, TRIUR3_26610, TRIUR3_18815, TRIUR3_29233, TRIUR3_26024, TRIUR3_22352,
EPlTURG00000002301, TRIUR3_00164, TRIUR3_30029, TRIUR3_13288, TRIUR3_14275, TRIUR3_00633, TRIUR3_23395, TRIUR3_18260, TRIUR3_08152, EPlTURG00000010056, EPlTURG00000000652, TRIUR3_27221, TRIUR3_09792, TRIUR3_26718, EPlTURG00000000426, TRIUR3_13804, TRIUR3_04718, TRIUR3_12140, TRIUR3_19408, TRIUR3_01086, TRIUR3_01952, TRIUR3_22876, TRIUR3_13465, TRIUR3_32990, TRIUR3_34466,
TRIUR3_18558, TRIUR3_20423, TRIUR3_19667, TRIUR3_07710, TRIUR3_21036, TRIUR3_01378, EPlTURG00000002322, TRIUR3_14750, TRIUR3_22442, TRIUR3_15256, TRIUR3_20684, TRIUR3_28452, TRIUR3_16580, TRIUR3_21821, TRIUR3_21260, TRIUR3_32897, TRIUR3_22783, TRIUR3_32529, TRIUR3_24311, TRIUR3_21195, TRIUR3_34398, TRIUR3_13417, TRIUR3_03215, TRIUR3_34299, TRIUR3_19700,
TRIUR3_01089, TRIUR3_11996, TRIUR3_28526, TRIUR3_32158, TRIUR3_09496, TRIUR3_07711, TRIUR3_00150, TRIUR3_09709, TRIUR3_12844, TRIUR3_05757, TRIUR3_06084, EPlTURG00000001172, EPlTURG00000001871, TRIUR3_27419, TRIUR3_26704, TRIUR3_07027, TRIUR3_16757, TRIUR3_08384, EPlTURG00000000828, TRIUR3_09113, TRIUR3_29252, TRIUR3_03572, EPlTURG00000002516, TRIUR3_03104, EPlTURG00000000151,
TRIUR3_17083, TRIUR3_01151, TRIUR3_11075, TRIUR3_16490, TRIUR3_25752, TRIUR3_32747, TRIUR3_18855, TRIUR3_34384, TRIUR3_03174, TRIUR3_14306, TRIUR3_01487, TRIUR3_27219, TRIUR3_19305, TRIUR3_04570, TRIUR3_14024, EPlTURG00000002209, EPlTURG00000001243, TRIUR3_14431, TRIUR3_20763, TRIUR3_12930, TRIUR3_03202, TRIUR3_21071, TRIUR3_08954, TRIUR3_19087, TRIUR3_14152,
TRIUR3_06387, EPlTURG00000001510, TRIUR3_23208, TRIUR3_20759, TRIUR3_32665, TRIUR3_30220, TRIUR3_08169, TRIUR3_10107, TRIUR3_07589, TRIUR3_10634, TRIUR3_08306, TRIUR3_29618, TRIUR3_27421, TRIUR3_10144, TRIUR3_31507, TRIUR3_11330, TRIUR3_24447, EPlTURG00000002572, TRIUR3_23015, TRIUR3_02330, TRIUR3_31336, TRIUR3_27971, TRIUR3_21546, TRIUR3_15033, TRIUR3_21952,
TRIUR3_08142, TRIUR3_22945, TRIUR3_25031, EPlTURG00000001220, TRIUR3_32784, TRIUR3_19694, TRIUR3_08209, TRIUR3_00842, TRIUR3_33199, TRIUR3_18797, TRIUR3_30369, TRIUR3_15456, TRIUR3_17475, TRIUR3_05239, TRIUR3_24654, TRIUR3_05197, TRIUR3_24121, TRIUR3_11505, TRIUR3_28304, TRIUR3_18189, TRIUR3_05274, TRIUR3_21556, TRIUR3_15808, TRIUR3_24060, TRIUR3_01913,
TRIUR3_01044, TRIUR3_12701, TRIUR3_04600, TRIUR3_14688, TRIUR3_02624, TRIUR3_12780, TRIUR3_00083, TRIUR3_06216, TRIUR3_22455, EPlTURG00000010040, TRIUR3_21057, TRIUR3_27791, TRIUR3_21647, TRIUR3_09206, TRIUR3_32521, TRIUR3_28053, TRIUR3_18992, TRIUR3_31224, EPlTURG00000000724, TRIUR3_13320, TRIUR3_33314, TRIUR3_21951, TRIUR3_32482, EPlTURG00000001576, TRIUR3_22974,
EPlTURG00000001222, TRIUR3_23617, TRIUR3_24469, EPlTURG00000001423, TRIUR3_19450, TRIUR3_05740, TRIUR3_02737, TRIUR3_09787, TRIUR3_23466, EPlTURG00000001194, TRIUR3_35251, TRIUR3_13121, TRIUR3_32693, TRIUR3_19005, TRIUR3_11513, TRIUR3_16339, TRIUR3_02006, TRIUR3_15652, TRIUR3_03992, TRIUR3_12970, TRIUR3_05981, TRIUR3_08962, TRIUR3_32735, TRIUR3_11929, TRIUR3_11602,
TRIUR3_02861, TRIUR3_15667, TRIUR3_20659, EPlTURG00000010020, TRIUR3_02839, TRIUR3_24942, TRIUR3_34794, TRIUR3_15636, TRIUR3_15194, TRIUR3_26827, TRIUR3_02843, TRIUR3_07120, TRIUR3_13422, TRIUR3_05308, TRIUR3_08905, TRIUR3_02143, EPlTURG00000000634, TRIUR3_27837, TRIUR3_00838, EPlTURG00000002178, TRIUR3_23566, TRIUR3_06468, EPlTURG00000000225, TRIUR3_18050, TRIUR3_13122,
EPlTURG00000001862, TRIUR3_03012, TRIUR3_22160, TRIUR3_28045, TRIUR3_11334, TRIUR3_14373, TRIUR3_30580, TRIUR3_14242, TRIUR3_34887, TRIUR3_14697, TRIUR3_03092, TRIUR3_05611, TRIUR3_01065, EPlTURG00000000315, TRIUR3_10315, TRIUR3_31252, TRIUR3_18373, TRIUR3_27951, TRIUR3_02452, TRIUR3_09881, EPlTURG00000001637, TRIUR3_06469, TRIUR3_34296, TRIUR3_03632, TRIUR3_22716,
EPlTURG00000002088, TRIUR3_11858, TRIUR3_07868, TRIUR3_00394, TRIUR3_09877, TRIUR3_00411, TRIUR3_28002, TRIUR3_29542, TRIUR3_29261, EPlTURG00000000886
